Pathway: ErbB signaling pathway - Perca flavescens (yellow perch)
KEGG pathway pflv04012
Organism: Perca flavescens (yellow perch) (Eukaryotes > Animals > Fishes > other Teleostei)
Projected from a reference pathway through KEGG orthologs, so not all of it need apply to this organism.
Class: Environmental Information Processing > Signal transduction

Interactions and regulation (reference wiring, genes placed by orthology):
Key: -> activation, -| inhibition, => induced expression, =| repressed expression, --- binding, -+- dissociation, ..> indirect effect, -/- lost interaction, ... state change.
egf -> egfra/114548913 [EGFR]
egfra/114548913 [EGFR] -> plcg1/plcg2/114561436 [PLCG1]; crk/crkl/114566637 [CRK]; shc1 group (shc1, shc2, shc3, shc4) (phosphorylation)
egfra/114548913 [EGFR] -> src/114554227 [SRC]; grb2b
plcg1/plcg2/114561436 [PLCG1] is linked to camk2d1 group (camk2d1, camk2d2, camk2b1, camk2a, camk2b2, camk2g2, 114548031 [CAMK2]) via D-myo-Inositol 1,4,5-trisphosphate
plcg1/plcg2/114561436 [PLCG1] is linked to prkcaa group (prkcaa, prkcab, prkcb, prkcg, 114566211 [PRKCB]) via Diacylglycerol
src/114554227 [SRC] -> ptk2aa/114557222 [PTK2] (phosphorylation)
crk/crkl/114566637 [CRK] -> abl1/abl2
shc1 group -> grb2b
grb2b -> sos2/114568696 [SOS]
sos2/114568696 [SOS] -> hrasb/kras/zgc:55558
hrasb/kras/zgc:55558 -> braf/raf1a/araf
braf/raf1a/araf -> map2k1/map2k2a/map2k2b (phosphorylation)
map2k1/map2k2a/map2k2b -> mapk1/mapk3 (phosphorylation)
mapk1/mapk3 -> myca/114565462 [MYC]; elk1 (phosphorylation)
grb2b -> gab1/114545756 [GAB1]
gab1/114545756 [GAB1] -> pik3cb group (pik3cb, pik3cd, pik3ca, pik3r3b, pik3r2, pik3r1, 114545581 [PIK3CA_B_D], 114565044 [PIK3CA_B_D], 114555608 [PIK3R1_2_3], 114561270 [PIK3R1_2_3], 114566080 [PIK3R1_2_3])
pik3cb group is linked to akt1 group (akt1, akt3b, akt3a, 114552505 [AKT], 114566492 [AKT]) via Phosphatidylinositol-3,4,5-trisphosphate
akt1 group -> mtor (phosphorylation)
akt1 group -| badb; gsk3ba; cdkn1bb/114550190 [CDKN1B]; cdkn1d/cdkn1a (phosphorylation)
mtor -> rps6kb1b/rps6kb1a/114571970 [RPS6KB] (phosphorylation)
mtor -| eif4ebp1/114571009 [EIF4EBP1] (phosphorylation)
egfra/114548913 [EGFR] -> plcg1/plcg2/114561436 [PLCG1]; cbl/cblb/114566816 [CBL]; crk/crkl/114566637 [CRK] (phosphorylation)
egfra/114548913 [EGFR] -> src/114554227 [SRC]; grb2b
egfra/114548913 [EGFR] ..> nck1b/nck2a
nck1b/nck2a -> pak1 group (pak1, pak2b, pak4, pak5, pak6, 114546388 [PAK2], 114566551 [PAK3], 114572915 [PAK6])
pak1 group ..> map2k4b/map2k4a/map2k7
map2k4b/map2k4a/map2k7 -> mapk8b group (mapk8b, mapk9, mapk10, mapk8a) (phosphorylation)
mapk8b group -> jun/june; elk1 (phosphorylation)
tgfa -> egfra/114548913 [EGFR]
btc -> egfra/114548913 [EGFR]; erbb4b/114550836 [ERBB4]
erbb4b/114550836 [ERBB4] -> shc1 group (phosphorylation)
erbb4b/114550836 [ERBB4] -> grb2b; pik3cb group
hbegfa -> egfra/114548913 [EGFR]; erbb4b/114550836 [ERBB4]
ereg -> egfra/114548913 [EGFR]; erbb4b/114550836 [ERBB4]
erbb2 -> shc1 group (phosphorylation)
erbb2 -> grb2b
nrg2a -> erbb3a/erbb3b; erbb4b/114550836 [ERBB4]
erbb3a/erbb3b -> pik3cb group
the complex of erbb3a/erbb3b + erbb2 -> shc1 group (phosphorylation)
the complex of erbb3a/erbb3b + erbb2 -> grb2b
114548452 [NRG3] -> erbb4b/114550836 [ERBB4]
nrg4 -> erbb4b/114550836 [ERBB4]
the complex of erbb4b/114550836 [ERBB4] + erbb2 -> shc1 group (phosphorylation)
the complex of erbb4b/114550836 [ERBB4] + erbb2 -> grb2b; pik3cb group

Genes:
114545581: LOW QUALITY PROTEIN: phosphatidylinositol 4,5-bisphosphate 3-kinase catalytic subunit alpha isoform-like [K00922; EC 2.7.1.153]
pik3cb (114552427): phosphatidylinositol 4,5-bisphosphate 3-kinase catalytic subunit beta isoform [K00922; EC 2.7.1.153]
pik3cd (114558791): phosphatidylinositol 4,5-bisphosphate 3-kinase catalytic subunit delta isoform [K00922; EC 2.7.1.153]
pik3ca (114561210): phosphatidylinositol 4,5-bisphosphate 3-kinase catalytic subunit alpha isoform isoform X1 [K00922; EC 2.7.1.153]
114565044: phosphatidylinositol 4,5-bisphosphate 3-kinase catalytic subunit alpha isoform [K00922; EC 2.7.1.153]
plcg1 (114558144): 1-phosphatidylinositol 4,5-bisphosphate phosphodiesterase gamma-1 isoform X1 [K01116; EC 3.1.4.11]
114561436: 1-phosphatidylinositol 4,5-bisphosphate phosphodiesterase gamma-1-like isoform X1 [K01116; EC 3.1.4.11]
badb (114545719): bcl2-associated agonist of cell death [K02158]
114555608: phosphatidylinositol 3-kinase regulatory subunit alpha-like [K02649]
pik3r3b (114561139): phosphatidylinositol 3-kinase regulatory subunit gamma-like isoform X1 [K02649]
114561270: phosphatidylinositol 3-kinase regulatory subunit gamma-like isoform X1 [K02649]
pik3r2 (114564919): phosphatidylinositol 3-kinase regulatory subunit gamma-like [K02649]
114566080: phosphatidylinositol 3-kinase regulatory subunit gamma-like [K02649]
pik3r1 (114570516): phosphatidylinositol 3-kinase regulatory subunit alpha isoform X1 [K02649]
prkcaa (114565339): LOW QUALITY PROTEIN: protein kinase C alpha type [K02677; EC 2.7.11.13]
prkcab (114570388): protein kinase C alpha type isoform X1 [K02677; EC 2.7.11.13]
hrasb (114559784): GTPase HRas [K02833]
gsk3ba (114563778): glycogen synthase kinase-3 beta isoform X1 [K03083; EC 2.7.11.26]
sos2 (114546491): son of sevenless homolog 2 isoform X1 [K03099]
114568696: son of sevenless [K03099]
egf (114563345): pro-epidermal growth factor [K04357]
114548913: melanoma receptor tyrosine-protein kinase-like [K04361; EC 2.7.10.1]
egfra (114564973): epidermal growth factor receptor [K04361; EC 2.7.10.1]
grb2b (114570079): growth factor receptor-bound protein 2 [K04364]
braf (114550105): serine/threonine-protein kinase B-raf isoform X1 [K04365; EC 2.7.11.1]
raf1a (114559447): RAF proto-oncogene serine/threonine-protein kinase isoform X1 [K04366; EC 2.7.11.1]
map2k1 (114559598): dual specificity mitogen-activated protein kinase kinase 1 [K04368; EC 2.7.12.2]
map2k2a (114561797): dual specificity mitogen-activated protein kinase kinase 2 [K04369; EC 2.7.12.2]
map2k2b (114565370): dual specificity mitogen-activated protein kinase kinase 2-like [K04369; EC 2.7.12.2]
mapk1 (114555749): mitogen-activated protein kinase 1 [K04371; EC 2.7.11.24]
mapk3 (114569468): mitogen-activated protein kinase 1-like [K04371; EC 2.7.11.24]
elk1 (114558838): ETS domain-containing protein Elk-1 [K04375]
myca (114549120): myc proto-oncogene protein isoform X1 [K04377]
114565462: Myc proto-oncogene protein [K04377]
pak1 (114552600): LOW QUALITY PROTEIN: serine/threonine-protein kinase PAK 1 [K04409; EC 2.7.11.1]
114546388: serine/threonine-protein kinase PAK 2-like [K04410; EC 2.7.11.1]
pak2b (114561445): serine/threonine-protein kinase PAK 2 [K04410; EC 2.7.11.1]
map2k4b (114547952): dual specificity mitogen-activated protein kinase kinase 4-like isoform X1 [K04430; EC 2.7.12.2]
map2k4a (114569479): dual specificity mitogen-activated protein kinase kinase 4-like isoform X1 [K04430; EC 2.7.12.2]
map2k7 (114570500): dual specificity mitogen-activated protein kinase kinase 7 isoform X1 [K04431; EC 2.7.12.2]
crk (114552699): C-crk adapter molecule crk [K04438]
114566637: C-crk adapter molecule crk [K04438]
crkl (114571390): crk-like protein isoform X1 [K04438]
mapk8b (114547944): mitogen-activated protein kinase 8 isoform X1 [K04440; EC 2.7.11.24]
mapk9 (114563046): mitogen-activated protein kinase 9-like [K04440; EC 2.7.11.24]
mapk10 (114570928): mitogen-activated protein kinase 10 isoform X1 [K04440; EC 2.7.11.24]
mapk8a (114572302): mitogen-activated protein kinase 8-like isoform X1 [K04440; EC 2.7.11.24]
jun (114561902): transcription factor AP-1-like [K04448]
jun (114566085): transcription factor AP-1 [K04448]
june (114571404): transcription factor AP-1-like [K04448]
akt1 (114546570): RAC-alpha serine/threonine-protein kinase [K04456; EC 2.7.11.1]
akt3b (114548453): RAC-gamma serine/threonine-protein kinase-like [K04456; EC 2.7.11.1]
114552505: RAC-beta serine/threonine-protein kinase [K04456; EC 2.7.11.1]
114566492: RAC-beta serine/threonine-protein kinase-like [K04456; EC 2.7.11.1]
akt3a (114572548): RAC-gamma serine/threonine-protein kinase isoform X1 [K04456; EC 2.7.11.1]
camk2d1 (114545624): calcium/calmodulin-dependent protein kinase type II delta chain isoform X1 [K04515; EC 2.7.11.17]
camk2d2 (114545844): calcium/calmodulin-dependent protein kinase type II delta 2 chain [K04515; EC 2.7.11.17]
114548031: calcium/calmodulin-dependent protein kinase type II subunit gamma isoform X1 [K04515; EC 2.7.11.17]
camk2b1 (114555551): calcium/calmodulin-dependent protein kinase type II subunit beta isoform X1 [K04515; EC 2.7.11.17]
camk2a (114566210): calcium/calmodulin-dependent protein kinase type II subunit alpha isoform X1 [K04515; EC 2.7.11.17]
camk2b2 (114570632): calcium/calmodulin-dependent protein kinase type II subunit beta isoform X1 [K04515; EC 2.7.11.17]
camk2g2 (114572449): calcium/calmodulin-dependent protein kinase type II delta chain-like isoform X1 [K04515; EC 2.7.11.17]
rps6kb1b (114552495): ribosomal protein S6 kinase beta-1-like [K04688; EC 2.7.11.1]
rps6kb1a (114566849): ribosomal protein S6 kinase beta-1 isoform X1 [K04688; EC 2.7.11.1]
114571970: ribosomal protein S6 kinase beta-2-like isoform X1 [K04688; EC 2.7.11.1]
cbl (114552357): LOW QUALITY PROTEIN: E3 ubiquitin-protein ligase CBL [K04707; EC 2.3.2.27]
114566816: E3 ubiquitin-protein ligase CBL-like isoform X1 [K04707; EC 2.3.2.27]
erbb2 (114547884): receptor tyrosine-protein kinase erbB-2 isoform X1 [K05083; EC 2.7.10.1]
erbb3a (114554019): receptor tyrosine-protein kinase erbB-3 [K05084; EC 2.7.10.1]
erbb3b (114559209): receptor tyrosine-protein kinase erbB-3-like [K05084; EC 2.7.10.1]
114550836: receptor tyrosine-protein kinase erbB-4-like isoform X1 [K05085; EC 2.7.10.1]
erbb4b (114563973): receptor tyrosine-protein kinase erbB-4 isoform X1 [K05085; EC 2.7.10.1]
nrg2a (114566630): pro-neuregulin-2, membrane-bound isoform-like isoform X1 [K05456]
114548452: neuregulin 3 [K05457]
nrg4 (114559557): neuregulin 4 [K05458]
114554227: proto-oncogene tyrosine-protein kinase Src-like isoform X1 [K05704; EC 2.7.10.2]
src (114558328): proto-oncogene tyrosine-protein kinase Src isoform X1 [K05704; EC 2.7.10.2]
114557222: focal adhesion kinase 1-like isoform X1 [K05725; EC 2.7.10.2]
ptk2aa (114567908): focal adhesion kinase 1-like isoform X1 [K05725; EC 2.7.10.2]
114566551: serine/threonine-protein kinase PAK 3 isoform X1 [K05733; EC 2.7.11.1]
pak4 (114552562): serine/threonine-protein kinase PAK 4 [K05734; EC 2.7.11.1]
pak6 (114547068): serine/threonine-protein kinase PAK 4-like [K05735; EC 2.7.11.1]
114572915: serine/threonine-protein kinase PAK 4-like [K05735; EC 2.7.11.1]
pak5 (114573558): serine/threonine-protein kinase PAK 5 isoform X1 [K05736; EC 2.7.11.1]
plcg2 (114560248): 1-phosphatidylinositol 4,5-bisphosphate phosphodiesterase gamma-2 [K05859; EC 3.1.4.11]
shc1 (114556600): LOW QUALITY PROTEIN: SHC-transforming protein 1 [K06279]
abl1 (114570717): tyrosine-protein kinase ABL1 isoform X1 [K06619; EC 2.7.10.2]
114550190: cyclin-dependent kinase inhibitor 1B [K06624]
cdkn1bb (114560212): cyclin-dependent kinase inhibitor 1B [K06624]
cdkn1d (114550043): cyclin-dependent kinase inhibitor 1A [K06625]
cdkn1a (114554457): cyclin-dependent kinase inhibitor 1A [K06625]
mtor (114558188): serine/threonine-protein kinase mTOR isoform X1 [K07203; EC 2.7.11.1]
eif4ebp1 (114555406): eukaryotic translation initiation factor 4E binding protein 1 [K07205]
114571009: eukaryotic translation initiation factor 4E binding protein 1 [K07205]
nck1b (114549271): NCK adaptor protein 1 [K07365]
kras (114559939): GTPase KRas [K07827]
zgc:55558 (114569569): GTPase HRas-like [K07827]
hbegfa (114562503): heparin-binding EGF-like growth factor [K08523]
tgfa (114554686): protransforming growth factor alpha [K08774]
araf (114555276): serine/threonine-protein kinase A-Raf [K08845; EC 2.7.11.1]
abl2 (114561212): tyrosine-protein kinase ABL2 isoform X1 [K08887; EC 2.7.10.2]
114545756: GRB2-associated-binding protein 1 [K09593]
gab1 (114566848): GRB2-associated-binding protein 1 [K09593]
btc (114571556): betacellulin [K09783]
ereg (114556219): proepiregulin [K09784]
shc2 (114561987): SHC-transforming protein 2 isoform X1 [K17447]
shc3 (114571470): SHC-transforming protein 3 [K17448]
shc4 (114556819): SHC-transforming protein 4 isoform X1 [K17449]
114566211: protein kinase C beta type isoform X1 [K19662; EC 2.7.11.13]
prkcb (114569627): protein kinase C beta type isoform X1 [K19662; EC 2.7.11.13]
prkcg (114557331): LOW QUALITY PROTEIN: protein kinase C gamma type-like [K19663; EC 2.7.11.13]
nck2a (114563958): NCK adaptor protein 2 [K19862]
cblb (114566515): E3 ubiquitin-protein ligase CBL-B [K22517; EC 2.3.2.27]
